Organism: Triticum dicoccoides
Source: MapMan bin assignment (PLAZA 5.0)

Genes assigned to this bin (2):
- LOC119353627 (thymidylate kinase-like)
- LOC119362793 (thymidylate kinase-like)

MapMan bin: Nucleotide metabolism > deoxynucleotides > salvage pathway > thymidylate kinase
Identifier: 6.3.2.3
Parent bin: Nucleotide metabolism > deoxynucleotides > salvage pathway
